UDP-alpha-D-glucuronate biosynthesis in Paragonimus westermani

Class: Nucleotide-sugar biosynthesis. Proteins placed by automatic annotation (unreviewed entries).

Sub-pathway: UDP-alpha-D-glucuronate from UDP-alpha-D-glucose
Step 1 of 1: UDP-glucose 6-dehydrogenase (EC 1.1.1.22). Genes: DEA37_0006176 (A0A5J4P1H2)
  UDP-alpha-D-glucose + 2 NAD(+) + H2O = UDP-alpha-D-glucuronate + 2 NADH + 3 H(+) [RHEA:23596]
